One subsystem of Path2Models BMID000000140257, a genome-scale metabolic model of Oryzias latipes: 27 reactions and 59 genes.
The model assigns no subsystems; reactions are grouped by the KEGG pathway of their KEGG reaction, so a group may be only a fragment of its pathway. Arrows are two-way because the pipeline did not curate directions.

1. Succinate:CoA ligase (ADP-forming), EC 6.2.1.4, 6.2.1.5
   ADP + phosphate + succinyl-CoA(5-) <-> CoA + succinate(2-) + ATP  (intracellular)
   Genes: LOC101158169 or sucla2 or suclg2
   KEGG R00405

2. Succinate:(acceptor) oxidoreductase, EC 1.3.5.1, 1.3.99.1
   H(+) + succinate(2-) + FAD <-> H(+) + FADH2 + fumarate(2-)  (intracellular)
   Genes: sdhc or sdhdb or sdha or sdhb
   KEGG R00408

3. (S)-malate hydro-lyase (fumarate-forming), EC 4.2.1.2
   H2O + fumarate(2-) <-> (S)-malate  (intracellular)
   Genes: fh
   KEGG R01082

4. (S)-malate:NAD+ oxidoreductase, EC 1.1.1.299, 1.1.1.37, 1.1.1.38
   H(+) + NADH(2-) + oxaloacetate <-> NAD(+) + (S)-malate  (intracellular)
   Genes: mdh1ab or mdh1 or mdh2
   KEGG R00342

5. (S)-3-Hydroxybutanoyl-CoA:NAD+ oxidoreductase, EC 1.1.1.157, 1.1.1.211, 1.1.1.35
   H(+) + NADH(2-) + acetoacetyl-CoA(4-) <-> (S)-3-hydroxybutanoyl-CoA(4-) + NAD(+)  (intracellular)
   Genes: LOC101166688 or ehhadh
   KEGG R01975

6. (S)-3-Hydroxybutanoyl-CoA hydro-lyase, EC 4.2.1.-, 4.2.1.116, 4.2.1.17, 4.2.1.55
   H2O + crotonoyl-CoA(4-) <-> (S)-3-hydroxybutanoyl-CoA(4-)  (intracellular)
   Genes: hadhab or echs1 or ehhadh
   KEGG R03026

7. 5-methyltetrahydrofolate:NAD+ oxidoreductase, EC 1.5.1.20
   H(+) + NADH(2-) + (6R)-5,10-methylenetetrahydrofolate <-> 5-methyltetrahydrofolate(2-) + NAD(+)  (intracellular)
   Genes: mthfr
   KEGG R07168

8. isocitrate hydro-lyase (cis-aconitate-forming), EC 4.2.1.3
   H2O + cis-aconitate(3-) <-> isocitrate(3-)  (intracellular)
   Genes: aco2 or aco1
   KEGG R01900

9. Isocitrate:NADP+ oxidoreductase (decarboxylating), EC 1.1.1.42
   CO(2) + 2-oxoglutarate + NADPH <-> NADP(+) + isocitrate(3-)  (intracellular)
   Genes: 101160216 or idh2 or LOC101156895 or idh3a or idh3b or idh3g
   KEGG R00267

10. 3-oxopropanoate:NADP+ oxidoreductase (CoA-malonylating), EC 1.2.1.-, 1.2.1.18, 1.2.1.75
   H(+) + malonyl-CoA(5-) + NADPH <-> CoA + 3-oxopropanoate + NADP(+)  (intracellular)
   Genes: LOC101158320 or aldh6a1
   KEGG R00740

11. 5,10-methylenetetrahydrofolate:NADP+ oxidoreductase, EC 1.5.1.5
   (6R)-5,10-methylenetetrahydrofolate + NADP(+) <-> (6R)-5,10-methenyltetrahydrofolate + NADPH  (intracellular)
   Genes: mthfd1b or mthfd2 or mthfd2l
   KEGG R01220

12. 5,10-Methenyltetrahydrofolate 5-hydrolase (decyclizing), EC 3.5.4.9, 6.3.4.3
   H2O + (6R)-5,10-methenyltetrahydrofolate <-> H(+) + 10-formyltetrahydrofolate(2-)  (intracellular)
   Genes: mthfd2 or mthfd2l or mthfd1b
   KEGG R01655

13. Formate:tetrahydrofolate ligase (ADP-forming), EC 3.5.4.9, 6.3.4.3
   ATP + formate + (6S)-5,6,7,8-tetrahydrofolate <-> 10-formyltetrahydrofolate(2-) + ADP + phosphate  (intracellular)
   Genes: mthfd1l or mthfd1b or gart or atic
   KEGG R00943

14. citrate hydro-lyase (cis-aconitate-forming), EC 4.2.1.3, 4.2.1.4
   H2O + cis-aconitate(3-) <-> citrate  (intracellular)
   Genes: aco2 or aco1
   KEGG R01325

15. acetyl-CoA:oxaloacetate C-acetyltransferase [(pro-S)-carboxymethyl-forming, ADP-phosphorylating], EC 2.3.3.8, 4.1.3.6
   CoA + citrate + ATP <-> acetyl-CoA(4-) + oxaloacetate + ADP + phosphate  (intracellular)
   Genes: aclyb or cs
   KEGG R00352

16. Acetate:CoA ligase (AMP-forming), EC 6.2.1.1
   diphosphate(3-) + AMP + acetyl-CoA(4-) <-> CoA + acetate + ATP  (intracellular)
   Genes: acss2 or acss1
   KEGG R00235

17. Acetyl-CoA:acetyl-CoA C-acetyltransferase, EC 2.3.1.16, 2.3.1.9
   CoA + acetoacetyl-CoA(4-) <-> 2 acetyl-CoA(4-)  (intracellular)
   Genes: acat1 or acat2
   KEGG R00238

18. Acetyl-CoA:carbon-dioxide ligase (ADP-forming), EC 6.4.1.2
   H(+) + malonyl-CoA(5-) + ADP + phosphate <-> acetyl-CoA(4-) + ATP + bicarbonate  (intracellular)
   Genes: acaca or acacb
   KEGG R00742

19. Pyruvate:carbon-dioxide ligase (ADP-forming), EC 6.4.1.1
   pyruvate + ATP + bicarbonate <-> H(+) + oxaloacetate + ADP + phosphate  (intracellular)
   Genes: pcxb
   KEGG R00344

20. phosphate:oxaloacetate carboxy-lyase (adding phosphate;phosphoenolpyruvate-forming), EC 4.1.1.31
   H(+) + oxaloacetate + phosphate <-> CO(2) + H2O + phosphoenolpyruvate  (intracellular)
   Genes: 101156403 or pck2
   KEGG R00345

21. pyruvate:ferredoxin 2-oxidoreductase (CoA-acetylating), EC 1.2.7.-, 1.2.7.1
   H(+) + CO(2) + reduced ferredoxin + acetyl-CoA(4-) <-> CoA + oxidized ferredoxin + pyruvate  (intracellular)
   Genes: pdhb or dlat or pdha1a or dld or pdhx or LOC101174054
   KEGG R01196

22. 2-oxoglutarate:ferredoxin oxidoreductase (decarboxylating), EC 1.2.7.3
   2 H(+) + CO(2) + 2 reduced ferredoxin + succinyl-CoA(5-) <-> CoA + 2 oxidized ferredoxin + 2-oxoglutarate  (intracellular)
   Genes: ogdhb or dlst or dld or ogdha
   KEGG R01197

23. ATP:pyruvate,water phosphotransferase, EC 2.7.9.2
   H2O + pyruvate + ATP <-> 2 H(+) + AMP + phosphoenolpyruvate + phosphate  (intracellular)
   Genes: pklr or pkmb or pkma
   KEGG R00199

24. Propanoyl-CoA:carbon-dioxide ligase (ADP-forming), EC 6.4.1.3
   H(+) + (S)-methylmalonyl-CoA(5-) + ADP + phosphate <-> ATP + bicarbonate + propionyl-CoA(4-)  (intracellular)
   Genes: pccb or pcca
   KEGG R01859

25. (R)-Methylmalonyl-CoA CoA-carbonylmutase, EC 5.4.99.2
   succinyl-CoA(5-) <-> (R)-methylmalonyl-CoA(5-)  (intracellular)
   Genes: mmut
   KEGG R00833

26. Methylmalonyl-CoA epimerase, EC 5.1.99.1
   (R)-methylmalonyl-CoA(5-) <-> (S)-methylmalonyl-CoA(5-)  (intracellular)
   Genes: mcee
   KEGG R02765

27. 3-Hydroxypropionyl-CoA hydro-lyase, EC 4.2.1.116, 4.2.1.17
   H2O + acryloyl-CoA(4-) <-> 3-hydroxypropanoyl-CoA(4-)  (intracellular)
   Genes: hadhab or echs1 or ehhadh
   KEGG R03045

Genes: acss2, acss1, LOC101158169, sucla2, suclg2, aclyb, cs, fh, aco2, aco1, mdh1ab, mdh1, mdh2, pcxb, LOC101166688, ehhadh, hadhab, echs1, acat1, acat2, mmut, mcee, pccb, pcca, 101160216, idh2, LOC101156895, idh3a, idh3b, idh3g, acaca, acacb, LOC101158320, aldh6a1, mthfr, mthfd2, mthfd2l, mthfd1b, mthfd1l, gart, atic, pdhb, dlat, pdha1a, dld, pdhx, LOC101174054, 101156403, pck2, pklr, pkmb, pkma, ogdhb, dlst, ogdha, sdhc, sdhdb, sdha, sdhb

Subsystem: Carbon fixation pathways in prokaryotes